Organism: Setaria italica
Source: MapMan bin assignment (PLAZA 5.0)

Genes assigned to this bin (3):
- Seita.2G362700
- Seita.6G085100
- Seita.6G084900

MapMan bin: Protein biosynthesis > ribosome biogenesis > small ribosomal subunit (SSU) > SSU proteome > component RPS13
Identifier: 17.1.3.1.14
Parent bin: Protein biosynthesis > ribosome biogenesis > small ribosomal subunit (SSU) > SSU proteome
